Pathway: Propanoate metabolism - Mycobacterium senriense
KEGG pathway mser00640
Organism: Mycobacterium senriense (Prokaryotes > Bacteria > Actinomycetota > Mycobacterium)
Projected from a reference pathway through KEGG orthologs, so not all of it need apply to this organism.
Only part of this genome's gene assignments is listed here.
Class: Metabolism > Carbohydrate metabolism

## Reactions
Propenoyl-CoA <=> 3-Hydroxypropionyl-CoA. 3-Hydroxypropionyl-CoA <=> Propenoyl-CoA + H2O (R03045, EC 4.2.1.17). Catalysed by enoyl-CoA hydratase: echA17 (MTY59_00520), echA8 (MTY59_30160), echA14 (MTY59_34350), echA12 (MTY59_48700); 3-hydroxyacyl-CoA dehydrogenase / enoyl-CoA hydratase / 3-hydroxybutyryl-CoA epimerase: fadB (MTY59_27710).
3-Oxopropanoate => Acetyl-CoA. 3-Oxopropanoate + CoA + NAD+ <=> Acetyl-CoA + CO2 + NADH + H+ (R00705, EC 1.2.1.18, 1.2.1.27). Catalysed by malonate-semialdehyde dehydrogenase (acetylating) / methylmalonate-semialdehyde dehydrogenase: mmsA (MTY59_06440), mmsA (MTY59_16380).
3-Oxopropanoate => Acetyl-CoA. 3-Oxopropanoate + CoA + NADP+ <=> Acetyl-CoA + CO2 + NADPH + H+ (R00706, EC 1.2.1.18). Catalysed by malonate-semialdehyde dehydrogenase (acetylating) / methylmalonate-semialdehyde dehydrogenase: mmsA.
Propanoyl-CoA => (S)-Methylmalonyl-CoA. ATP + Propanoyl-CoA + HCO3- <=> ADP + Orthophosphate + (S)-Methylmalonyl-CoA (R01859, EC 6.4.1.3). Catalysed by acetyl-CoA/propionyl-CoA carboxylase carboxyl transferase subunit: accD6 (MTY59_37840); propionyl-CoA/long-chain acyl-CoA carboxylase carboxyl transferase subunit: accD5 (MTY59_04540).
(R)-Methylmalonyl-CoA <=> Succinyl-CoA (R00833, EC 5.4.99.2). Catalysed by methylmalonyl-CoA mutase: mutB (MTY59_48410), mutA (MTY59_48420); methylmalonyl-CoA mutase, N-terminal domain: MTY59_26400.
Oxaloacetate + Propanoyl-CoA <=> 2-Methylcitrate. 2-Methylcitrate + CoA <=> Propanoyl-CoA + Oxaloacetate + H2O (R00931, EC 2.3.3.5). Catalysed by 2-methylcitrate synthase: gltA1 (MTY59_21840).
(Z)-But-2-ene-1,2,3-tricarboxylate <=> (2S,3R)-3-Hydroxybutane-1,2,3-tricarboxylate. (2S,3R)-3-Hydroxybutane-1,2,3-tricarboxylate <=> (Z)-But-2-ene-1,2,3-tricarboxylate + H2O (R04425, EC 4.2.1.99). Catalysed by aconitate hydratase A / 2-methylisocitrate dehydratase: acn (MTY59_48660).
(2S,3R)-3-Hydroxybutane-1,2,3-tricarboxylate <=> Succinate. (2S,3R)-3-Hydroxybutane-1,2,3-tricarboxylate <=> Pyruvate + Succinate (R00409, EC 4.1.3.30). Catalysed by isocitrate/methylisocitrate lyase: icl (MTY59_09070), aceA (MTY59_41960); methylisocitrate lyase: prpB (MTY59_21850).
Propanoyl-CoA <=> Propionyladenylate. Propionyladenylate + CoA <=> AMP + Propanoyl-CoA (R00926, EC 6.2.1.1). Catalysed by acetyl-CoA synthetase: acsA (MTY59_23160).
Propionyladenylate <=> Propanoate. ATP + Propanoate <=> Diphosphate + Propionyladenylate (R01354, EC 6.2.1.1). Catalysed by acetyl-CoA synthetase: acsA.
Propanoyl phosphate <=> Propanoyl-CoA. Propanoyl-CoA + Orthophosphate <=> Propanoyl phosphate + CoA (R00921, EC 2.3.1.8). Catalysed by phosphate acetyltransferase: pta (MTY59_09920).
Thiamin diphosphate + 2-Oxobutanoate => 2-(alpha-Hydroxypropyl)thiamine diphosphate. 2-Oxobutanoate + Thiamin diphosphate <=> 2-(alpha-Hydroxypropyl)thiamine diphosphate + CO2 (R10996, EC 1.2.4.4). Catalysed by 2-oxoisovalerate dehydrogenase E1 component subunit alpha: bkdA (MTY59_34320); 2-oxoisovalerate dehydrogenase E1 component subunit beta: bkdB (MTY59_34330).
2-(alpha-Hydroxypropyl)thiamine diphosphate + Enzyme N6-(lipoyl)lysine <=> Enzyme N6-(S-propyldihydrolipoyl)lysine + Thiamin diphosphate (R10997, EC 1.2.4.4). Catalysed by 2-oxoisovalerate dehydrogenase E1 component subunit alpha: bkdA; 2-oxoisovalerate dehydrogenase E1 component subunit beta: bkdB.
Enzyme N6-(S-propyldihydrolipoyl)lysine => Enzyme N6-(dihydrolipoyl)lysine + Propanoyl-CoA. Propanoyl-CoA + Enzyme N6-(dihydrolipoyl)lysine <=> CoA + Enzyme N6-(S-propyldihydrolipoyl)lysine (R10998, EC 2.3.1.168). Catalysed by 2-oxoisovalerate dehydrogenase E2 component (dihydrolipoyl transacylase): bkdC (MTY59_34340).
Enzyme N6-(dihydrolipoyl)lysine => Enzyme N6-(lipoyl)lysine. Enzyme N6-(dihydrolipoyl)lysine + NAD+ <=> Enzyme N6-(lipoyl)lysine + NADH + H+ (R07618, EC 1.8.1.4). Catalysed by dihydrolipoyl dehydrogenase: lpdC (MTY59_09120).
Propanoate <=> Propanoyl phosphate. ATP + Propanoate <=> ADP + Propanoyl phosphate (R01353, EC 2.7.2.1). Catalysed by acetate kinase: ackA (MTY59_09910).
beta-Alanine <=> 3-Oxopropanoate. beta-Alanine + 2-Oxoglutarate <=> 3-Oxopropanoate + L-Glutamate (R00908, EC 2.6.1.19). Catalysed by 4-aminobutyrate aminotransferase / (S)-3-amino-2-methylpropionate transaminase / 5-aminovalerate transaminase: gabT (MTY59_50410).
Acetyl-CoA => Malonyl-CoA. ATP + Acetyl-CoA + HCO3- <=> ADP + Orthophosphate + Malonyl-CoA (R00742, EC 6.4.1.2). Catalysed by acetyl-CoA/propionyl-CoA carboxylase carboxyl transferase subunit: accD6.
(S)-Methylmalonate semialdehyde => Propanoyl-CoA. (S)-Methylmalonate semialdehyde + CoA + NAD+ <=> Propanoyl-CoA + CO2 + NADH + H+ (R00935, EC 1.2.1.27). Catalysed by malonate-semialdehyde dehydrogenase (acetylating) / methylmalonate-semialdehyde dehydrogenase: mmsA.
Succinate <=> Succinyl-CoA. ATP + Succinate + CoA <=> ADP + Orthophosphate + Succinyl-CoA (R00405, EC 6.2.1.5). Catalysed by succinyl-CoA synthetase alpha subunit: sucD (MTY59_28780); succinyl-CoA synthetase beta subunit: sucC (MTY59_28770).

## Modules complete in this genome
Methylcitrate cycle (M00982)
